MapMan bin: Secondary metabolism > phenolics > flavonoid biosynthesis > polyketide/acetate pathway
Species: Tripterygium wilfordii
Database: MapMan bin assignment (PLAZA 5.0)
Identifier: 9.2.2.1
Parent bin: Secondary metabolism > phenolics > flavonoid biosynthesis
Child terms with annotated genes: Secondary metabolism > phenolics > flavonoid biosynthesis > polyketide/acetate pathway > enoyl-CoA hydratase (ECH) (2); Secondary metabolism > phenolics > flavonoid biosynthesis > polyketide/acetate pathway > hydroxyacyl-CoA dehydrogenase (HCD) (1); Secondary metabolism > phenolics > flavonoid biosynthesis > polyketide/acetate pathway > 3-ketoacyl-CoA thiolase (KAT) (2); Secondary metabolism > phenolics > flavonoid biosynthesis > polyketide/acetate pathway > acetyl-CoA carboxylase (ACC) (2)

Secondary metabolism > phenolics > flavonoid biosynthesis > polyketide/acetate pathway > enoyl-CoA hydratase (ECH) (2):
- TWI23G0080
- TWI59G1332

Secondary metabolism > phenolics > flavonoid biosynthesis > polyketide/acetate pathway > hydroxyacyl-CoA dehydrogenase (HCD) (1):
TWI18G0294

Secondary metabolism > phenolics > flavonoid biosynthesis > polyketide/acetate pathway > 3-ketoacyl-CoA thiolase (KAT) (2):
TWI18G0918, TWI53G1368

Secondary metabolism > phenolics > flavonoid biosynthesis > polyketide/acetate pathway > acetyl-CoA carboxylase (ACC) (2):
TWI12G0718, TWI56G0794
